A KEGG organism pathway
Organism: Rhodococcus qingshengii (Prokaryotes > Bacteria > Actinomycetota > Rhodococcus)
Genes are placed on KEGG's reference pathway by orthology. The organism may not use every step.

## Reaction sequence 1
1) Acetyl-CoA <=> Acetyl phosphate. Acetyl-CoA + Orthophosphate <=> CoA + Acetyl phosphate (R00230, EC 2.3.1.8). Catalysed by phosphate acetyltransferase: C1M55_07465.
2) Acetyl phosphate <=> Acetate. ATP + Acetate <=> ADP + Acetyl phosphate (R00315, EC 2.7.2.1). Catalysed by acetate kinase: C1M55_07470.

## Further reactions
L-Cysteate => Taurine. L-Cysteate <=> Taurine + CO2 (R01682, EC 4.1.1.15). Catalysed by glutamate decarboxylase: C1M55_17420.
L-Glutamate => 2-Oxoglutarate. L-Glutamate + NAD+ + H2O <=> 2-Oxoglutarate + Ammonia + NADH + H+ (R00243, EC 1.4.1.2). Catalysed by glutamate dehydrogenase: C1M55_25875, C1M55_03280, C1M55_18900.
Taurine => Aminoacetaldehyde + Sulfite. Taurine + 2-Oxoglutarate + Oxygen <=> Sulfite + Aminoacetaldehyde + Succinate + CO2 (R05320, EC 1.14.11.17). Catalysed by taurine dioxygenase: C1M55_22680.
L-Alanine <=> Pyruvate. L-Alanine + NAD+ + H2O <=> Pyruvate + Ammonia + NADH + H+ (R00396, EC 1.4.1.1). Catalysed by alanine dehydrogenase: ald (C1M55_04340), C1M55_19525.
3-Sulfino-L-alanine => Hypotaurine. 3-Sulfino-L-alanine <=> Hypotaurine + CO2 (R02466, EC 4.1.1.15). Catalysed by glutamate decarboxylase: C1M55_17420.

The pathway described above: Taurine and hypotaurine metabolism - Rhodococcus qingshengii
KEGG pathway rqi00430
Class: Metabolism > Metabolism of other amino acids

## Modules complete in this genome
Phosphate acetyltransferase-acetate kinase pathway, acetyl-CoA => acetate (M00579)
